MapMan bin: Multi-process regulation > TOR (Target Of Rapamycin) signalling > TOR kinase substrates > S6K-dependent protein translation regulator (MRF)
Species: Miscanthus sinensis
Database: MapMan bin assignment (PLAZA 5.0)
Identifier: 27.10.2.2
Parent bin: Multi-process regulation > TOR (Target Of Rapamycin) signalling > TOR kinase substrates

Genes assigned to this bin (6):
Misin13G015600, Misin01G432000, Misin07G188400, Misin02G435400, Misin12G123800, Misin11G116900
